A KEGG organism pathway
Organism: Halomonas huangheensis (Prokaryotes > Bacteria > other Gammaproteobacteria > Halomonas)
Projected from a reference pathway through KEGG orthologs, so not all of it need apply to this organism.

## Reaction sequence 1
(1) L-Glutamate => N-Acetyl-L-glutamate. Acetyl-CoA + L-Glutamate <=> CoA + N-Acetyl-L-glutamate (R00259, EC 2.3.1.1). Catalysed by glutamate N-acetyltransferase / amino-acid N-acetyltransferase: argJ (AR456_07540); amino-acid N-acetyltransferase: AR456_03405.
(2) N-Acetyl-L-glutamate => N-Acetyl-L-glutamate 5-phosphate. ATP + N-Acetyl-L-glutamate <=> ADP + N-Acetyl-L-glutamate 5-phosphate (R02649, EC 2.7.2.8). Catalysed by acetylglutamate kinase: AR456_02615.
(3) N-Acetyl-L-glutamate 5-phosphate => N-Acetyl-L-glutamate 5-semialdehyde. N-Acetyl-L-glutamate 5-semialdehyde + Orthophosphate + NADP+ <=> N-Acetyl-L-glutamate 5-phosphate + NADPH + H+ (R03443, EC 1.2.1.38). Catalysed by N-acetyl-gamma-glutamyl-phosphate reductase: AR456_20660.
(4) N-Acetyl-L-glutamate 5-semialdehyde => N-Acetylornithine. N-Acetylornithine + 2-Oxoglutarate <=> N-Acetyl-L-glutamate 5-semialdehyde + L-Glutamate (R02283, EC 2.6.1.11). Catalysed by acetylornithine/N-succinyldiaminopimelate aminotransferase: AR456_16220.
(5) N-Acetylornithine => L-Ornithine. N-Acetylornithine + H2O <=> Acetate + L-Ornithine (R00669, EC 3.5.1.16). Catalysed by acetylornithine deacetylase: AR456_13775, AR456_20100, AR456_06360, AR456_11325. Alternatively: N-Acetylornithine + L-Glutamate <=> L-Ornithine + N-Acetyl-L-glutamate (R02282, EC 2.3.1.35). Catalysed by glutamate N-acetyltransferase / amino-acid N-acetyltransferase: argJ.

## Reaction sequence 2
(1) Carbamoyl phosphate + L-Ornithine => L-Citrulline. Carbamoyl phosphate + L-Ornithine <=> Orthophosphate + L-Citrulline (R01398, EC 2.1.3.3). Catalysed by ornithine carbamoyltransferase: AR456_09300.
(2) L-Citrulline + L-Aspartate => N-(L-Arginino)succinate. ATP + L-Citrulline + L-Aspartate <=> AMP + Diphosphate + N-(L-Arginino)succinate (R01954, EC 6.3.4.5). Catalysed by argininosuccinate synthase: AR456_09315.
(3) N-(L-Arginino)succinate => L-Arginine + Fumarate. N-(L-Arginino)succinate <=> Fumarate + L-Arginine (R01086, EC 4.3.2.1). Catalysed by argininosuccinate lyase: AR456_00945.

## Reaction sequence 3 (genes listed for only part of it)
(1) Ammonia => L-Glutamine. ATP + L-Glutamate + Ammonia <=> ADP + Orthophosphate + L-Glutamine (R00253, EC 6.3.1.2). Catalysed by glutamine synthetase: glnA (AR456_19300), AR456_12310, AR456_12355, AR456_03900.
(2) L-Glutamine => Carbamoyl phosphate. 2 ATP + L-Glutamine + HCO3- + H2O <=> 2 ADP + Orthophosphate + L-Glutamate + Carbamoyl phosphate (R00575, EC 6.3.5.5). Catalysed by carbamoyl-phosphate synthase large subunit: carB (AR456_01210), AR456_16650; carbamoyl-phosphate synthase small subunit: AR456_01205.
(3) Carbamoyl phosphate => L-Citrulline. Reaction R01398 (AR456_09300), as in step 1 of reaction sequence 2.
(4) L-Citrulline => N-(L-Arginino)succinate. Reaction R01954 (AR456_09315), as in step 2 of reaction sequence 2.
(5) N-(L-Arginino)succinate => L-Arginine. Reaction R01086 (AR456_00945), as in step 3 of reaction sequence 2.
(6) L-Arginine => CO2 + Ammonia. Reaction R13308. No gene is listed for this step.

## Further reactions
N-Acetyl-L-citrulline => L-Citrulline. N-Acetyl-L-citrulline + H2O <=> Acetate + L-Citrulline (R09107, EC 3.5.1.16). Catalysed by acetylornithine deacetylase: AR456_13775, AR456_20100, AR456_06360, AR456_11325.
L-Glutamate <=> Ammonia. L-Glutamate + NAD+ + H2O <=> 2-Oxoglutarate + Ammonia + NADH + H+ (R00243, EC 1.4.1.2). Catalysed by glutamate dehydrogenase: AR456_06060.
L-Glutamate <=> Ammonia. L-Glutamate + NADP+ + H2O <=> 2-Oxoglutarate + Ammonia + NADPH + H+ (R00248, EC 1.4.1.4). Catalysed by glutamate dehydrogenase (NADP+): AR456_18450.
L-Glutamine => Ammonia. L-Glutamine + H2O <=> L-Glutamate + Ammonia (R00256, EC 3.5.1.2, 6.3.5.5). Catalysed by glutaminase: AR456_10850; carbamoyl-phosphate synthase large subunit: carB, AR456_16650; carbamoyl-phosphate synthase small subunit: AR456_01205.
Urea => Ammonia + HCO3-. Urea + 2 H2O <=> HCO3- + 2 Ammonia (R13420, EC 3.5.1.5). Catalysed by urease subunit alpha: ureC (AR456_08490); urease subunit beta: ureB (AR456_08485); urease subunit gamma: ureA (AR456_08480).
2-Oxoglutarate => L-Glutamate. L-Alanine + 2-Oxoglutarate <=> Pyruvate + L-Glutamate (R00258, EC 2.6.1.2). Catalysed by alanine-synthesizing transaminase: AR456_06125.
2-Oxoglutarate => L-Glutamate. L-Aspartate + 2-Oxoglutarate <=> Oxaloacetate + L-Glutamate (R00355, EC 2.6.1.1). Catalysed by aspartate aminotransferase: AR456_08340.

The pathway described above: Arginine biosynthesis - Halomonas huangheensis
KEGG pathway hhu00220
Class: Metabolism > Amino acid metabolism

## Modules complete in this genome
Ornithine biosynthesis, glutamate => ornithine (M00028)
Arginine biosynthesis, ornithine => arginine (M00844)
